Shewanella baltica NCTC10737

Carbohydrate-active enzymes of this genome, by CAZy family (locus or protein name [GenBank protein]).
Taxonomy ID: 62322
Lineage: cellular organisms; Bacteria; Pseudomonadati; Pseudomonadota; Gammaproteobacteria; Alteromonadales; Shewanellaceae; Shewanella
Glycoside Hydrolases (GH) in 45 proteins; GlycosylTransferases (GT) in 25 proteins; Carbohydrate Esterases (CE) in 3 proteins; Auxiliary Activitys (AA) in 1 proteins; Carbohydrate-Binding Modules (CBM) in 14 proteins

GH1 (1): NCTC10737_01134 (BglB) [VEF25088.1]
GH2 (1): NCTC10737_03322 (LacZ) [VEF27175.1]
GH3 (2): NCTC10737_01970 (NagZ) [VEF25884.1]; NCTC10737_01136 (BglX) [VEF25090.1]
GH13 (4): NCTC10737_02347 (MalL) [VEF26243.1]; NCTC10737_00070 (GtfA) [VEF24062.1]; NCTC10737_02350 [VEF26246.1]; NCTC10737_02351 [VEF26247.1]
GH15 (1): NCTC10737_02036 (CgA) [VEF25949.1]
GH18+CBM5+CBM5 (1): NCTC10737_03046 (Chia_1) [VEF26919.1]
GH20 (2): NCTC10737_02926 (Chb_2) [VEF26803.1]; NCTC10737_01096 (Chb_1) [VEF25050.1]
GH23 (4): NCTC10737_01317 (MltF) [VEF25269.1]; NCTC10737_02333 (Slt_1) [VEF26229.1]; NCTC10737_04222 (Slt_2) [VEF28053.1]; NCTC10737_02212 (EmtA) [VEF26120.1]
GH23+CBM50+CBM50 (1): NCTC10737_00603 (Mltd_1) [VEF24570.1]
GH23+CBM50+CBM50+CBM50 (1): NCTC10737_02379 (Mltd_2) [VEF26274.1]
GH43 (5): NCTC10737_02198 [VEF26106.1]; NCTC10737_02205 (Abna_2) [VEF26113.1]; NCTC10737_02196 [VEF26104.1]; NCTC10737_02188 (XynD) [VEF26096.1]; NCTC10737_02200 (Abna_1) [VEF26108.1]
GH43+CBM13 (1): NCTC10737_02201 [VEF26109.1]
GH73 (1): NCTC10737_01358 (FlgJ) [VEF25309.1]
GH77 (1): NCTC10737_01261 (MalQ) [VEF25213.1]
GH97 (2): NCTC10737_02043 [VEF25956.1]; NCTC10737_02203 [VEF26111.1]
GH103 (3): NCTC10737_02475 (Mltb_2) [VEF26369.1]; NCTC10737_03303 (Mltb_3) [VEF27156.1]; NCTC10737_01769 (Mltb_1) [VEF25698.1]
GH109 (1): NCTC10737_01568 [VEF25502.1]
GH146 (1): NCTC10737_02197 [VEF26105.1]
GH147 (1): NCTC10737_03317 [VEF27170.1]
GH186 (3): NCTC10737_03430 (MdoD) [VEF27281.1]; NCTC10737_01813 (Mdog_1) [VEF25729.1]; NCTC10737_02451 (Mdog_2) [VEF26345.1]
GHnc (4): NCTC10737_02256 [VEF26163.1]; NCTC10737_01054 [VEF25008.1]; NCTC10737_03304 [VEF27157.1]; NCTC10737_01923 (YceG) [VEF25838.1]
GT1 (1): NCTC10737_00455 [VEF24422.1]
GT2 (4): NCTC10737_00355 [VEF24329.1]; NCTC10737_04286 (ArnC) [VEF28117.1]; NCTC10737_04292 (KfoC) [VEF28123.1]; NCTC10737_02450 (MdoH) [VEF26344.1]
GT4 (5): NCTC10737_04294 [VEF28125.1]; NCTC10737_01423 [VEF25374.1]; NCTC10737_01428 [VEF25379.1]; NCTC10737_01424 [VEF25375.1]; NCTC10737_04291 [VEF28122.1]
GT5 (1): NCTC10737_01267 (GlgA) [VEF25219.1]
GT9 (1): NCTC10737_04295 (RfaQ) [VEF28126.1]
GT19 (1): NCTC10737_02865 (LpxB) [VEF26745.1]
GT28 (1): NCTC10737_00424 (MurG) [VEF24398.1]
GT30 (1): NCTC10737_04297 (WaaA) [VEF28128.1]
GT35 (1): NCTC10737_01264 (MalP) [VEF25216.1]
GT51 (4): NCTC10737_04056 (MrcA) [VEF27890.1]; NCTC10737_00076 (Pbpd_1) [VEF24068.1]; NCTC10737_00866 (Pbpd_2) [VEF24827.1]; NCTC10737_03694 (MrcB) [VEF27542.1]
GT104 (1): NCTC10737_02277 [VEF26181.1]
GT119 (2): NCTC10737_00423 (FtsW) [VEF24397.1]; NCTC10737_03302 (MrdB) [VEF27155.1]
GTnc (2): NCTC10737_01337 [VEF25289.1]; NCTC10737_01415 [VEF25366.1]
CE4+CBM12 (1): NCTC10737_02920 (PdaA) [VEF26797.1]
CE9 (1): NCTC10737_01099 (NagA) [VEF25053.1]
CE11 (1): NCTC10737_00429 (LpxC) [VEF24403.1]
AA10+CBM73 (1): NCTC10737_03408 (GbpA) [VEF27260.1]
CBM5+GH18+CBM5 (1): NCTC10737_01892 [VEF25807.1]
CBM41+CBM48+GH13 (1): NCTC10737_01206 (PulA) [VEF25159.1]
CBM48+GH13 (2): NCTC10737_01262 (GlgB) [VEF25214.1]; NCTC10737_01263 (GlgX) [VEF25215.1]
CBM50 (3): NCTC10737_03151 (Nlpd_2) [VEF27014.1]; NCTC10737_03722 (AmiB) [VEF27570.1]; NCTC10737_00032 [VEF24028.1]